Folate biosynthesis - Malus sylvestris (European crab apple)
KEGG pathway msyl00790
Organism: Malus sylvestris (European crab apple) (Eukaryotes > Plants > Eudicots > Rose family)
The steps and any description are KEGG's general ones. This genome's genes are matched to them by orthology.
Class: Metabolism > Metabolism of cofactors and vitamins

Molybdenum cofactor biosynthesis, GTP => molybdenum cofactor (module M00880, complete in this genome):
(1) GTP => (8S)-3',8-Cyclo-7,8-dihydroguanosine 5'-triphosphate. GTP + S-Adenosyl-L-methionine + Reduced acceptor <=> (8S)-3',8-Cyclo-7,8-dihydroguanosine 5'-triphosphate + 5'-Deoxyadenosine + L-Methionine + Acceptor (R09394, EC 4.1.99.22). Catalysed by GTP 3',8-cyclase: CNX2 (126598414).
(2) (8S)-3',8-Cyclo-7,8-dihydroguanosine 5'-triphosphate => Precursor Z. (8S)-3',8-Cyclo-7,8-dihydroguanosine 5'-triphosphate + H2O <=> Precursor Z + Diphosphate (R11372, EC 4.6.1.17). Catalysed by cyclic pyranopterin monophosphate synthase: CNX3 (126627786).
(3) Precursor Z => Molybdopterin. Precursor Z + 2 Thiocarboxy-[sulfur-carrier protein] <=> Molybdopterin + 2 Sulfur-carrier protein (R09395, EC 2.8.1.12). Catalysed by molybdopterin synthase catalytic subunit: 126616142.
(4) Molybdopterin => Adenylated molybdopterin. ATP + Molybdopterin <=> Diphosphate + Adenylated molybdopterin (R09726, EC 2.7.7.75). Catalysed by gephyrin: B73 (126589482).
(5) Adenylated molybdopterin => Molybdoenzyme molybdenum cofactor. Adenylated molybdopterin + Molybdate <=> Molybdoenzyme molybdenum cofactor + AMP + H2O (R09735, EC 2.10.1.1). Catalysed by gephyrin: B73.

Tetrahydrofolate biosynthesis, GTP => THF (module M00126, partly present):
(1) GTP => Formamidopyrimidine nucleoside triphosphate. GTP + H2O <=> Formamidopyrimidine nucleoside triphosphate (R00428, EC 3.5.4.16). Catalysed by GTP cyclohydrolase IA: 126585636, 126622164.
(2) Formamidopyrimidine nucleoside triphosphate => 2,5-Diaminopyrimidine nucleoside triphosphate. Formamidopyrimidine nucleoside triphosphate + H2O <=> 2,5-Diaminopyrimidine nucleoside triphosphate + Formate (R05046, EC 3.5.4.16). Catalysed by GTP cyclohydrolase IA: 126585636, 126622164.
(3) 2,5-Diaminopyrimidine nucleoside triphosphate <=> 2,5-Diamino-6-(5'-triphosphoryl-3',4'-trihydroxy-2'-oxopentyl)-amino-4-oxopyrimidine (R05048, EC 3.5.4.16). Catalysed by GTP cyclohydrolase IA: 126585636, 126622164.
(4) 2,5-Diamino-6-(5'-triphosphoryl-3',4'-trihydroxy-2'-oxopentyl)-amino-4-oxopyrimidine => 7,8-Dihydroneopterin 3'-triphosphate. 7,8-Dihydroneopterin 3'-triphosphate + H2O <=> 2,5-Diamino-6-(5'-triphosphoryl-3',4'-trihydroxy-2'-oxopentyl)-amino-4-oxopyrimidine (R04639, EC 3.5.4.16). Catalysed by GTP cyclohydrolase IA: 126585636, 126622164.
(5) 7,8-Dihydroneopterin 3'-triphosphate => Dihydroneopterin phosphate. Reaction R04638. No gene is listed for this step.
(6) Dihydroneopterin phosphate => 7,8-Dihydroneopterin. Reaction R04621. No gene is listed for this step.
(7) 7,8-Dihydroneopterin => 6-(Hydroxymethyl)-7,8-dihydropterin. 7,8-Dihydroneopterin <=> Glycolaldehyde + 6-(Hydroxymethyl)-7,8-dihydropterin (R03504, EC 4.1.2.25). Catalysed by 7,8-dihydroneopterin aldolase/epimerase/oxygenase: 126594400, 126600833.
(8) 6-(Hydroxymethyl)-7,8-dihydropterin => 6-Hydroxymethyl-7,8-dihydropterin diphosphate. ATP + 6-(Hydroxymethyl)-7,8-dihydropterin <=> AMP + 6-Hydroxymethyl-7,8-dihydropterin diphosphate (R03503, EC 2.7.6.3). Catalysed by 2-amino-4-hydroxy-6-hydroxymethyldihydropteridine diphosphokinase / dihydropteroate synthase: 126607207.
(9) From the product of step 7: 6-(Hydroxymethyl)-7,8-dihydropterin => Dihydropteroate. 6-(Hydroxymethyl)-7,8-dihydropterin + 4-Aminobenzoate <=> Dihydropteroate + H2O (R03066, EC 2.5.1.15). Catalysed by 2-amino-4-hydroxy-6-hydroxymethyldihydropteridine diphosphokinase / dihydropteroate synthase: 126607207.
(10) From the product of step 8: 6-Hydroxymethyl-7,8-dihydropterin diphosphate => Dihydropteroate. 6-Hydroxymethyl-7,8-dihydropterin diphosphate + 4-Aminobenzoate <=> Diphosphate + Dihydropteroate (R03067, EC 2.5.1.15). Catalysed by 2-amino-4-hydroxy-6-hydroxymethyldihydropteridine diphosphokinase / dihydropteroate synthase: 126607207.
(11) Dihydropteroate => Dihydrofolate. ATP + Dihydropteroate + L-Glutamate <=> ADP + Orthophosphate + Dihydrofolate (R02237, EC 6.3.2.12). Catalysed by dihydrofolate synthase: GLA1 (126630595).
(12) Dihydrofolate <=> Tetrahydrofolate. Tetrahydrofolate + NAD+ <=> Dihydrofolate + NADH + H+ (R00936, EC 1.5.1.3). Catalysed by dihydrofolate reductase / thymidylate synthase: 126586977, 126622017. Alternatively: Tetrahydrofolate + NADP+ <=> Dihydrofolate + NADPH + H+ (R00939, EC 1.5.1.3). Catalysed by dihydrofolate reductase / thymidylate synthase: 126586977, 126622017.

Further reactions:
- GTP => 2,5-Diamino-6-(5-phospho-D-ribosylamino)pyrimidin-4(3H)-one. GTP + 4 H2O <=> Formate + 2,5-Diamino-6-(5-phospho-D-ribosylamino)pyrimidin-4(3H)-one + 2 Orthophosphate (R00425, EC 3.5.4.25). Catalysed by 3,4-dihydroxy 2-butanone 4-phosphate synthase / GTP cyclohydrolase II: LOC126603320 (126603320), RIBA3 (126614346), LOC126628452 (126628452).
- 7,8-Dihydroneopterin => 7,8-Dihydroxanthopterin. 7,8-Dihydroneopterin + Oxygen <=> 7,8-Dihydroxanthopterin + Formate + Glycolaldehyde (R11037, EC 1.13.11.81). Catalysed by 7,8-dihydroneopterin aldolase/epimerase/oxygenase: 126594400, 126600833.
- 7,8-Dihydroneopterin <=> 7,8-Dihydromonapterin (R11073, EC 5.1.99.8). Catalysed by 7,8-dihydroneopterin aldolase/epimerase/oxygenase: 126594400, 126600833.
- Dihydrofolate <=> Folate. Dihydrofolate + NAD+ <=> Folate + NADH + H+ (R02235, EC 1.5.1.3). Catalysed by dihydrofolate reductase / thymidylate synthase: 126586977, 126622017.
- Folate => Tetrahydrofolate. Tetrahydrofolate + 2 NAD+ <=> Folate + 2 NADH + 2 H+ (R00937, EC 1.5.1.3). Catalysed by dihydrofolate reductase / thymidylate synthase: 126586977, 126622017.
- Folate => Tetrahydrofolate. Tetrahydrofolate + 2 NADP+ <=> Folate + 2 NADPH + 2 H+ (R00940, EC 1.5.1.3). Catalysed by dihydrofolate reductase / thymidylate synthase: 126586977, 126622017.
- Dihydrofolate <=> Folate. Dihydrofolate + NADP+ <=> Folate + NADPH + H+ (R02236, EC 1.5.1.3). Catalysed by dihydrofolate reductase / thymidylate synthase: 126586977, 126622017.
- 6-Pyruvoyltetrahydropterin => 6-Lactoyl-5,6,7,8-tetrahydropterin. 6-Lactoyl-5,6,7,8-tetrahydropterin + NADP+ <=> 6-Pyruvoyltetrahydropterin + NADPH + H+ (R04285, EC 1.1.1.184). Catalysed by carbonyl reductase 1: 126598809, 126610100, 126626586, 126629915.
- Sepiapterin => 7,8-Dihydrobiopterin. 7,8-Dihydrobiopterin + NADP+ <=> Sepiapterin + NADPH + H+ (R02975, EC 1.1.1.184). Catalysed by carbonyl reductase 1: 126598809, 126610100, 126626586, 126629915.
- Molybdoenzyme molybdenum cofactor => Thio-molybdenum cofactor. Molybdoenzyme molybdenum cofactor + L-Cysteine + Reduced acceptor + H+ <=> Thio-molybdenum cofactor + L-Alanine + H2O + Acceptor (R11583, EC 2.8.1.9). Catalysed by molybdenum cofactor sulfurtransferase: 126624015.
- 4-Amino-4-deoxychorismate => 4-Aminobenzoate. 4-Amino-4-deoxychorismate <=> 4-Aminobenzoate + Pyruvate (R05553, EC 4.1.3.38). Catalysed by 4-amino-4-deoxychorismate lyase: 126588828, ADCL (126601383).
- THF-polyglutamate => Tetrahydrofolate. THF-polyglutamate + (n-1) H2O <=> Tetrahydrofolate + (n-1) L-Glutamate (R04242, EC 3.4.19.9). Catalysed by gamma-glutamyl hydrolase: LOC126589975 (126589975), LOC126614617 (126614617).

Modules complete in this genome:
- Molybdenum cofactor biosynthesis, GTP => molybdenum cofactor (M00880)
